Complex: Predicted complex KIF26A-PLCXD2
Organism: Homo sapiens
Complex Portal accession: CPX-19866

Components:
- PLCXD2 (PI-PLC X domain-containing protein 2, UniProt Q0VAA5)
- KIF26A (Kinesin-like protein KIF26A, UniProt Q9ULI4)

hu.MAP: huMAP3_05146.1
Evidence: machine learning method evidence used in automatic assertion (ECO:0008004)